Basal transcription factors - Bipolaris sorokiniana
KEGG pathway bsc03022
Organism: Bipolaris sorokiniana (Eukaryotes > Fungi > Ascomycetes > Dothideomycetes)
Derived from the reference map by orthology, which does not show that the pathway is active here.
Class: Genetic Information Processing > Transcription

[Genes]
- COCSADRAFT_40793: hypothetical protein [K03122]
- COCSADRAFT_32434: hypothetical protein [K03123]
- COCSADRAFT_39743: hypothetical protein [K03124]
- COCSADRAFT_156488: hypothetical protein [K03120]
- COCSADRAFT_109876: hypothetical protein [K23358; EC 2.3.1.48]
- COCSADRAFT_44824: hypothetical protein [K03128]
- COCSADRAFT_200850: hypothetical protein [K03132]
- COCSADRAFT_125585: hypothetical protein [K14649]
- COCSADRAFT_120473: hypothetical protein [K14650]
- COCSADRAFT_28857: hypothetical protein [K03134]
- COCSADRAFT_33602: hypothetical protein [K03130]
- COCSADRAFT_34148: hypothetical protein [K03131]
- COCSADRAFT_54721: hypothetical protein [K03133]
- COCSADRAFT_165173: hypothetical protein [K03140]
- COCSADRAFT_30955: hypothetical protein [K03135]
- COCSADRAFT_187386: hypothetical protein [K03127]
- COCSADRAFT_163394: hypothetical protein [K14651]
- COCSADRAFT_90970: hypothetical protein [K03136]
- COCSADRAFT_133355: hypothetical protein [K03137]
- COCSADRAFT_39674: hypothetical protein [K03138]
- COCSADRAFT_37932: hypothetical protein [K03139; EC 5.6.2.-]
- COCSADRAFT_33185: hypothetical protein [K03141]
- COCSADRAFT_41319: hypothetical protein [K03142]
- COCSADRAFT_173760: hypothetical protein [K03143]
- COCSADRAFT_97372: hypothetical protein [K03144]
- COCSADRAFT_285430: hypothetical protein [K10843; EC 5.6.2.4]
- COCSADRAFT_37505: hypothetical protein [K10844; EC 5.6.2.3]
- COCSADRAFT_164327: hypothetical protein [K10845]
- COCSADRAFT_38782: hypothetical protein [K02202; EC 2.7.11.22, 2.7.11.23]
- COCSADRAFT_325081: hypothetical protein [K10842]
- COCSADRAFT_137183: hypothetical protein [K06634]
